Organism: Mus musculus (translated from human by orthology)
Evidence: text mining, prediction, high-throughput screens or automatic expansion of pathway diagrams; not curated as such by hand

Text-mined or predicted regulation:
1. Transcription factors without a cited paper, each regulates transcription of [this gene product]: Bhlhe22, Esr2, Etv4, Kdm5b, Klf4, Mbd1, Mbd3, Mnt, Ncoa2, Nr2f1, Pgr, Snai2, Srebf1, Srebf2, Tfap4, Zkscan1, Znf592 [ReMap, DoRothEA confidence D]; Cebpa, E2f4, Egr1, Fos, Gata3, Stat1, Znf263 [PAZAR, DoRothEA confidence D]; Ctcf [ENCODE-proximal, PAZAR, DoRothEA confidence D]; Ep300 [ENCODE-distal]; Esr1 [PAZAR, ReMap, DoRothEA confidence B]; Esrra, Klf5, Sox9 [ARACNe-GTEx, ReMap, DoRothEA confidence C]; Foxa1, Hnf4a [ARACNe-GTEx, PAZAR, DoRothEA confidence D]; Prdm14 [HOCOMOCO, ReMap, DoRothEA confidence C]; Tfap2c [HOCOMOCO, PAZAR, ReMap, DoRothEA confidence B]

Target: Llgl2
Identifier: B1ATA7